# O-Antigen nucleotide sugar biosynthesis - Rhodoferax koreensis
KEGG pathway rhy00541
Organism: Rhodoferax koreensis (Prokaryotes > Bacteria > Betaproteobacteria > Rhodoferax)
Genes are placed on KEGG's reference pathway by orthology. The organism may not use every step.
Class: Metabolism > Glycan biosynthesis and metabolism

[ADP-LDmanHep biosynthesis, sedoheptulose-7P => ADP-LDmanHep (module M00064, complete in this genome)]
1. Sedoheptulose 7-phosphate <=> D-glycero-beta-D-manno-Heptose 7-phosphate (R05645, EC 5.3.1.28). Catalysed by D-sedoheptulose 7-phosphate isomerase: RD110_24880.
2. D-glycero-beta-D-manno-Heptose 7-phosphate => D-glycero-beta-D-manno-Heptose 1,7-bisphosphate. ATP + D-glycero-beta-D-manno-Heptose 7-phosphate <=> ADP + D-glycero-beta-D-manno-Heptose 1,7-bisphosphate (R05646, EC 2.7.1.167). Catalysed by D-glycero-beta-D-manno-heptose-7-phosphate kinase: RD110_07785.
3. D-glycero-beta-D-manno-Heptose 1,7-bisphosphate => D-glycero-beta-D-manno-Heptose 1-phosphate. D-glycero-beta-D-manno-Heptose 1,7-bisphosphate + H2O <=> D-glycero-beta-D-manno-Heptose 1-phosphate + Orthophosphate (R05647, EC 3.1.3.82). Catalysed by D-glycero-D-manno-heptose 1,7-bisphosphate phosphatase: RD110_23270.
4. D-glycero-beta-D-manno-Heptose 1-phosphate => ADP-D-glycero-beta-D-manno-heptose. ATP + D-glycero-beta-D-manno-Heptose 1-phosphate <=> Diphosphate + ADP-D-glycero-beta-D-manno-heptose (R05644, EC 2.7.7.70). Catalysed by D-glycero-beta-D-manno-heptose 1-phosphate adenylyltransferase: RD110_25605.
5. ADP-D-glycero-beta-D-manno-heptose <=> ADP-L-glycero-beta-D-manno-heptose (R05176, EC 5.1.3.20). Catalysed by ADP-L-glycero-D-manno-heptose 6-epimerase: RD110_07780.

[CMP-KDO biosynthesis, ribulose-5P => CMP-KDO (module M00063, complete in this genome)]
1. D-Ribulose 5-phosphate <=> D-Arabinose 5-phosphate. D-Arabinose 5-phosphate <=> D-Ribulose 5-phosphate (R01530, EC 5.3.1.13). Catalysed by arabinose-5-phosphate isomerase: RD110_26735.
2. D-Arabinose 5-phosphate => 3-Deoxy-D-manno-octulosonate 8-phosphate. 3-Deoxy-D-manno-octulosonate 8-phosphate + Orthophosphate <=> Phosphoenolpyruvate + D-Arabinose 5-phosphate + H2O (R03254, EC 2.5.1.55). Catalysed by 2-dehydro-3-deoxyphosphooctonate aldolase (KDO 8-P synthase): RD110_10620.
3. 3-Deoxy-D-manno-octulosonate 8-phosphate => 3-Deoxy-D-manno-octulosonate. 3-Deoxy-D-manno-octulosonate 8-phosphate + H2O <=> 3-Deoxy-D-manno-octulosonate + Orthophosphate (R03350, EC 3.1.3.45). Catalysed by 3-deoxy-D-manno-octulosonate 8-phosphate phosphatase (KDO 8-P phosphatase): RD110_26730.
4. 3-Deoxy-D-manno-octulosonate => CMP-3-deoxy-D-manno-octulosonate. CTP + 3-Deoxy-D-manno-octulosonate <=> Diphosphate + CMP-3-deoxy-D-manno-octulosonate (R03351, EC 2.7.7.38). Catalysed by 3-deoxy-manno-octulosonate cytidylyltransferase (CMP-KDO synthetase): RD110_16030.

[dTDP-L-Rha biosynthesis, Glc-1P => dTDP-L-Rha (module M00793, complete in this genome)]
1. D-Glucose 1-phosphate => dTDP-glucose. dTTP + D-Glucose 1-phosphate <=> Diphosphate + dTDP-glucose (R02328, EC 2.7.7.24). Catalysed by glucose-1-phosphate thymidylyltransferase: RD110_04280, RD110_10160.
2. dTDP-glucose => dTDP-4-oxo-6-deoxy-D-glucose. dTDP-glucose <=> dTDP-4-oxo-6-deoxy-D-glucose + H2O (R06513, EC 4.2.1.46). Catalysed by dTDP-glucose 4,6-dehydratase: RD110_04270, RD110_10170.
3. dTDP-4-oxo-6-deoxy-D-glucose <=> dTDP-4-dehydro-beta-L-rhamnose (R06514, EC 5.1.3.13). Catalysed by dTDP-4-dehydrorhamnose 3,5-epimerase: RD110_04285, RD110_04995, RD110_10155.
4. dTDP-4-dehydro-beta-L-rhamnose => dTDP-L-rhamnose. dTDP-L-rhamnose + NADP+ <=> dTDP-4-dehydro-beta-L-rhamnose + NADPH + H+ (R02777, EC 1.1.1.133). Catalysed by dTDP-4-dehydrorhamnose reductase: RD110_04275, RD110_10165.

[dTDP-Qui4NAc biosynthesis, Glc-1P => dTDP-Qui4NAc (module M01026, complete in this genome)]
1. D-Glucose 1-phosphate => dTDP-glucose. Reaction R02328 (RD110_04280, RD110_10160), as in step 1 of module M00793.
2. dTDP-glucose => dTDP-4-oxo-6-deoxy-D-glucose. Reaction R06513 (RD110_04270, RD110_10170), as in step 2 of module M00793.
3. dTDP-4-oxo-6-deoxy-D-glucose => dTDP-4-amino-4,6-dideoxy-D-glucose. dTDP-4-amino-4,6-dideoxy-D-glucose + 2-Oxoglutarate <=> dTDP-4-oxo-6-deoxy-D-glucose + L-Glutamate (R02773, EC 2.6.1.33). Catalysed by dTDP-4-amino-4,6-dideoxy-D-glucose transaminase: RD110_04345.
4. dTDP-4-amino-4,6-dideoxy-D-glucose => dTDP-4-acetamido-4,6-dideoxy-D-glucose. Acetyl-CoA + dTDP-4-amino-4,6-dideoxy-D-glucose <=> CoA + dTDP-4-acetamido-4,6-dideoxy-D-glucose (R10174, EC 2.3.1.209). Catalysed by dTDP-4-amino-4,6-dideoxy-D-glucose acyltransferase: RD110_04350.

[UDP-QuiNAc biosynthesis, UDP-GlcNAc => UDP-QuiNAc (module M01009, complete in this genome)]
1. UDP-N-acetyl-alpha-D-glucosamine => UDP-2-acetamido-4-dehydro-2,6-dideoxyglucose. UDP-N-acetyl-alpha-D-glucosamine <=> UDP-2-acetamido-4-dehydro-2,6-dideoxyglucose + H2O (R10266, EC 4.2.1.135). Catalysed by UDP-N-acetylglucosamine 4,6-dehydratase: RD110_07090.
2. UDP-2-acetamido-4-dehydro-2,6-dideoxyglucose => UDP-2-acetamido-2,6-dideoxy-alpha-D-glucose. UDP-2-acetamido-4-dehydro-2,6-dideoxyglucose + NADPH + H+ <=> UDP-2-acetamido-2,6-dideoxy-alpha-D-glucose + NADP+ (R12556, EC 1.1.1.426). Catalysed by UDP-N-acetyl-alpha-D-quinovosamine dehydrogenase: RD110_07060. Alternatively: UDP-2-acetamido-4-dehydro-2,6-dideoxyglucose + NADH + H+ <=> UDP-2-acetamido-2,6-dideoxy-alpha-D-glucose + NAD+ (R12760, EC 1.1.1.426). Catalysed by UDP-N-acetyl-alpha-D-quinovosamine dehydrogenase: RD110_07060.

[GDP-L-Fuc biosynthesis, GDP-Man => GDP-L-Fuc (module M01016, complete in this genome)]
1. GDP-mannose => GDP-4-dehydro-6-deoxy-D-mannose. GDP-mannose <=> GDP-4-dehydro-6-deoxy-D-mannose + H2O (R00888, EC 4.2.1.47). Catalysed by GDPmannose 4,6-dehydratase: RD110_07050, RD110_10045.
2. GDP-4-dehydro-6-deoxy-D-mannose => GDP-L-fucose. GDP-L-fucose + NADP+ <=> GDP-4-dehydro-6-deoxy-D-mannose + NADPH + H+ (R05692, EC 1.1.1.271). Catalysed by GDP-L-fucose synthase: RD110_10040.

[CDP-Abe biosynthesis, Glc-1P => CDP-Abe (module M01030, partly present)]
1. D-Glucose 1-phosphate <=> CDP-glucose. CTP + D-Glucose 1-phosphate <=> Diphosphate + CDP-glucose (R00956, EC 2.7.7.33). Catalysed by glucose-1-phosphate cytidylyltransferase: RD110_04985.
2. CDP-glucose => CDP-4-dehydro-6-deoxy-D-glucose. CDP-glucose <=> CDP-4-dehydro-6-deoxy-D-glucose + H2O (R02426, EC 4.2.1.45). Catalysed by CDP-glucose 4,6-dehydratase: RD110_04990.
3. CDP-4-dehydro-6-deoxy-D-glucose => CDP-4-dehydro-3,6-dideoxy-D-glucose. CDP-4-dehydro-3,6-dideoxy-D-glucose + NAD+ + H2O <=> CDP-4-dehydro-6-deoxy-D-glucose + NADH + H+ (R03391, EC 1.17.1.1). Catalysed by CDP-4-dehydro-6-deoxyglucose reductase, E3: RD110_07370. Alternatively: CDP-4-dehydro-3,6-dideoxy-D-glucose + NADP+ + H2O <=> CDP-4-dehydro-6-deoxy-D-glucose + NADPH + H+ (R03392, EC 1.17.1.1). Catalysed by CDP-4-dehydro-6-deoxyglucose reductase, E3: RD110_07370.
4. CDP-4-dehydro-3,6-dideoxy-D-glucose => CDP-abequose. Reaction R08711. No gene is listed for this step.

[GDP-DDmanHep biosynthesis, sedoheptulose-7P => GDP-DDmanHep (module M01028, partly present)]
1. Sedoheptulose 7-phosphate <=> D-glycero-alpha-D-manno-Heptose 7-phosphate (R09769, EC 5.3.1.28). Catalysed by D-sedoheptulose 7-phosphate isomerase: RD110_24880.
2. D-glycero-alpha-D-manno-Heptose 7-phosphate => D-glycero-alpha-D-manno-Heptose 1,7-bisphosphate. Reaction R09770. No gene is listed for this step.
3. D-glycero-alpha-D-manno-Heptose 1,7-bisphosphate => D-glycero-alpha-D-manno-Heptose 1-phosphate. D-glycero-alpha-D-manno-Heptose 1,7-bisphosphate + H2O <=> D-glycero-alpha-D-manno-Heptose 1-phosphate + Orthophosphate (R09771, EC 3.1.3.83). Catalysed by D-glycero-D-manno-heptose 1,7-bisphosphate phosphatase: RD110_23270.
4. D-glycero-alpha-D-manno-Heptose 1-phosphate => GDP-D-glycero-alpha-D-manno-heptose. Reaction R09772. No gene is listed for this step.

[UDP-GalNAcA biosynthesis, UDP-GlcNAc => UDP-GalNAcA (module M01036, partly present)]
1. UDP-N-acetyl-alpha-D-glucosamine => UDP-N-acetyl-2-amino-2-deoxy-D-glucuronate. UDP-N-acetyl-alpha-D-glucosamine + 2 NAD+ + H2O <=> UDP-N-acetyl-2-amino-2-deoxy-D-glucuronate + 2 NADH + 2 H+ (R00421, EC 1.1.1.136). Catalysed by UDP-N-acetyl-D-glucosamine/UDP-N-acetyl-D-galactosamine dehydrogenase: RD110_21610.
2. UDP-N-acetyl-2-amino-2-deoxy-D-glucuronate <=> UDP-N-acetyl-D-galactosaminuronic acid. Reaction R08706. No gene is listed for this step.
3. From the substrate of step 1: UDP-N-acetyl-alpha-D-glucosamine => UDP-N-acetyl-D-galactosamine. Reaction R00418. No gene is listed for this step.
4. UDP-N-acetyl-D-galactosamine => UDP-N-acetyl-D-galactosaminuronic acid. UDP-N-acetyl-D-galactosamine + 2 NAD+ + H2O <=> UDP-N-acetyl-D-galactosaminuronic acid + 2 NADH + 2 H+ (R06894, EC 1.1.1.-). Catalysed by UDP-N-acetyl-D-glucosamine/UDP-N-acetyl-D-galactosamine dehydrogenase: RD110_21610.

[Further reactions]
  UDP-glucose => UDP-glucuronate. UDP-glucose + H2O + 2 NAD+ <=> UDP-glucuronate + 2 NADH + 2 H+ (R00286, EC 1.1.1.22). Catalysed by UDPglucose 6-dehydrogenase: RD110_10050.
  UDP-N-acetyl-alpha-D-glucosamine <=> UDP-N-acetyl-D-mannosamine (R00420, EC 5.1.3.14). Catalysed by UDP-N-acetylglucosamine 2-epimerase (non-hydrolysing): RD110_04335, RD110_08220, RD110_21635.
  D-Mannose 1-phosphate <=> GDP-mannose. GTP + D-Mannose 1-phosphate <=> Diphosphate + GDP-mannose (R00885, EC 2.7.7.13). Catalysed by mannose-1-phosphate guanylyltransferase / mannose-6-phosphate isomerase: RD110_06900.
  N-Acetylneuraminate => N-Acetyl-D-mannosamine. N-Acetylneuraminate <=> N-Acetyl-D-mannosamine + Pyruvate (R01811, EC 4.1.3.3). Catalysed by N-acetylneuraminate lyase: RD110_24825.
  D-Glucose 1-phosphate <=> UDP-glucose. UTP + D-Glucose 1-phosphate <=> Diphosphate + UDP-glucose (R00289, EC 2.7.7.9). Catalysed by UTP--glucose-1-phosphate uridylyltransferase: RD110_07510.
  N-Acetyl-alpha-D-glucosamine 1-phosphate => UDP-N-acetyl-alpha-D-glucosamine. UTP + N-Acetyl-alpha-D-glucosamine 1-phosphate <=> Diphosphate + UDP-N-acetyl-alpha-D-glucosamine (R00416, EC 2.7.7.23). Catalysed by bifunctional UDP-N-acetylglucosamine pyrophosphorylase / glucosamine-1-phosphate N-acetyltransferase: RD110_20420.

[Compounds on the reference map, across all species]
UDP-glucose; UDP-N-acetyl-alpha-D-glucosamine; GDP-mannose; D-Glucose 1-phosphate; CMP-N-acetylneuraminate; UDP-glucuronate; D-Ribulose 5-phosphate; UDP-N-acetyl-D-galactosamine; N-Acetylneuraminate; D-Mannose 6-phosphate; GDP-L-fucose; CDP-glucose; D-Mannose 1-phosphate; N-Acetyl-D-mannosamine; dTDP-4-dehydro-beta-L-rhamnose; dTDP-glucose; Ferricytochrome b5; Ferrocytochrome b5; D-Arabinose 5-phosphate; UDP-N-acetyl-D-mannosamine; 3-Deoxy-D-manno-octulosonate; CDP-4-dehydro-6-deoxy-D-glucose; GDP-4-dehydro-6-deoxy-D-mannose; CDP-abequose; UDP-L-rhamnose; UDP-L-iduronate; GDP-6-deoxy-D-talose; GDP-6-deoxy-D-mannose; dTDP-6-deoxy-beta-L-talose; dTDP-L-rhamnose; N-Glycoloyl-neuraminate; CDP-3,6-dideoxy-D-glucose; CDP-3,6-dideoxy-D-mannose; CMP-N-glycoloylneuraminate; UDP-4-dehydro-6-deoxy-D-glucose; CMP-3-deoxy-D-manno-octulosonate; N-Acetyl-D-mannosamine 6-phosphate; dTDP-4-amino-4,6-dideoxy-D-glucose; CDP-4-dehydro-3,6-dideoxy-D-glucose; dTDP-4-amino-4,6-dideoxy-D-galactose; 3-Deoxy-D-manno-octulosonate 8-phosphate; N-Acetyl-alpha-D-glucosamine 1-phosphate; UDP-N-acetyl-2-amino-2-deoxy-D-glucuronate; UDP-2-acetamido-4-dehydro-2,6-dideoxyglucose; UDP-2-acetamido-4-amino-2,4,6-trideoxy-alpha-D-glucose; Sedoheptulose 7-phosphate; dTDP-4-acetamido-4,6-dideoxy-D-glucose; UDP-N-acetyl-D-mannosaminouronate; N-Acetylneuraminate 9-phosphate; ADP-D-glycero-beta-D-manno-heptose; ADP-L-glycero-beta-D-manno-heptose; dTDP-D-fucose; D-glycero-beta-D-manno-Heptose 7-phosphate; D-glycero-beta-D-manno-Heptose 1-phosphate; D-glycero-beta-D-manno-Heptose 1,7-bisphosphate; dTDP-4-oxo-6-deoxy-D-glucose; dTDP-3-oxo-6-deoxy-D-glucose; dTDP-3-amino-3,6-dideoxy-D-glucose; UDP-N-acetyl-D-galactosaminuronic acid; UDP-L-Ara4N; UDP-L-Ara4FN; UDP-L-Ara4O; Undecaprenyl phosphate alpha-L-Ara4FN; Undecaprenyl phosphate alpha-L-Ara4N; CDP-4-dehydro-3,6-dideoxy-D-glucose epimer; CDP-ascarylose; UDP-4-keto-rhamnose; UDP-2,3-diacetamido-2,3-dideoxy-alpha-D-glucuronate; UDP-2,3-diacetamido-2,3-dideoxy-alpha-D-mannuronate; UDP-2-acetamido-2,6-dideoxy-beta-L-arabino-hexos-4-ulose; D-glycero-alpha-D-manno-Heptose 7-phosphate; D-glycero-alpha-D-manno-Heptose 1,7-bisphosphate; D-glycero-alpha-D-manno-Heptose 1-phosphate; GDP-D-glycero-alpha-D-manno-heptose; dTDP-3-amino-3,6-dideoxy-alpha-D-galactopyranose; dTDP-3-dehydro-6-deoxy-alpha-D-galactopyranose; UDP-4-amino-4,6-dideoxy-N-acetyl-beta-L-altrosamine; UDP-2,4-bis(acetamido)-2,4,6-trideoxy-beta-L-altropyranose; 2,4-Bis(acetamido)-2,4,6-trideoxy-beta-L-altropyranose; Pseudaminic acid; CMP-pseudaminic acid; dTDP-3-acetamido-3,6-dideoxy-alpha-D-galactopyranose; UDP-N,N'-diacetylbacillosamine; UDP-2-acetamido-3-amino-2,3-dideoxy-alpha-D-glucuronate; UDP-2-acetamido-2-deoxy-alpha-D-ribo-hex-3-uluronate; dTDP-4-acetamido-4,6-dideoxy-alpha-D-galactose; N,N'-Diacetyllegionaminate; CMP-N,N'-diacetyllegionaminate; 2,4-Diacetamido-2,4,6-trideoxy-D-mannopyranose; GDP-4-dehydro-3,6-dideoxy-alpha-D-mannose; GDP-beta-L-colitose; GDP-4-amino-4,6-dideoxy-alpha-D-mannose; GDP-4-acetamido-4,6-dideoxy-alpha-D-mannose; dTDP-alpha-D-fucofuranose; UDP-2-acetamido-2,6-dideoxy-beta-L-talose; UDP-2-acetamido-2,6-dideoxy-beta-L-lyxo-4-hexulose; UDP-N-acetyl-beta-L-fucosamine; 3-Deoxy-D-glycero-D-galacto-non-2-ulopyranosonate; 3-Deoxy-D-glycero-D-galacto-non-2-ulopyranosonate 9-phosphate; CMP-3-deoxy-D-glycero-D-galacto-non-2-ulopyranosonate; UDP-2-acetamido-2-deoxy-alpha-D-galacturonamide; UDP-2,3-dideoxy-2-acetamido-3-acetamidino-alpha-D-mannuronic acid; UDP-2-acetamido-4-(D-alanylamino)-2,4,6-trideoxy-alpha-D-glucopyranose; UDP-2-acetamido-4-(D-alanylamino)-2,4,6-trideoxy-alpha-D-mannopyranose; 2-Acetamido-4-(D-alanylamino)-2,4,6-trideoxy-D-mannopyranose; 5-N-Acetyl-7-N-(D-alanyl)-legionaminic acid; CMP-5-N-acetyl-7-N-(D-alanyl)-legionaminic acid; UDP-2,4-diacetamido-2,4,6-trideoxy-beta-L-idose; UDP-2,4-diacetamido-2,4,6-trideoxy-beta-L-gulose; 2,4-Diacetamido-2,4,6-trideoxy-beta-L-gulose; 5,7-Diacetamido-3,5,7,9-tetradeoxy-L-glycero-D-galacto-non-2-ulosonic acid; CMP-5,7-diacetamido-3,5,7,9-tetradeoxy-L-glycero-D-galacto-non-2-ulosonic acid; dTDP-3-acetamido-3,6-dideoxy-alpha-D-glucose; UDP-2-acetamido-2,6-dideoxy-alpha-D-galactose; UDP-2-acetamido-2,6-dideoxy-alpha-D-glucose; UDP-2,6-dideoxy-2-acetamidino-beta-L-galactose; UDP-4-amino-4,6-dideoxy-N-acetyl-beta-L-idosamine; GDP-N-formyl-alpha-D-perosamine; UDP-2-acetamido-4-amino-2,4,6-trideoxy-D-galactose; UDP-2-acetamido-2-deoxy-L-altruronic acid; UDP-N-acetyl-alpha-D-xylosamine; UDP-yelosamine

[Modules complete in this genome]
  CMP-KDO biosynthesis, ribulose-5P => CMP-KDO (M00063)
  ADP-LDmanHep biosynthesis, sedoheptulose-7P => ADP-LDmanHep (M00064)
  dTDP-L-Rha biosynthesis, Glc-1P => dTDP-L-Rha (M00793)
  GDP-L-Fuc biosynthesis, GDP-Man => GDP-L-Fuc (M01016)
  GDP-D-Rha4N biosynthesis, Fru-6P => GDP-D-Rha4N (M01006)
  UDP-QuiNAc biosynthesis, UDP-GlcNAc => UDP-QuiNAc (M01009)
  dTDP-Qui4NAc biosynthesis, Glc-1P => dTDP-Qui4NAc (M01026)

[Related pathways]
  Pentose phosphate pathway; Fructose and mannose metabolism; Amino sugar and nucleotide sugar metabolism; Lipopolysaccharide biosynthesis
